AMP biosynthesis via salvage pathway in Actinoalloteichus hoggarensis

Class: Purine metabolism. Proteins placed by automatic annotation (unreviewed entries).

Sub-pathway: AMP from ADP
Step 1 of 1: adenylate kinase (EC 2.7.4.3). Genes: adk (AHOG_02955, A0A221VYC6)
  AMP + ATP = 2 ADP [RHEA:12973]

Sub-pathway: AMP from adenine
Step 1 of 1: adenine phosphoribosyltransferase (EC 2.4.2.7). Genes: apt (AHOG_12465, A0A221W328)
  AMP + diphosphate = 5-phospho-alpha-D-ribose 1-diphosphate + adenine [RHEA:16609]
